Organism: Limosilactobacillus rudii. Proteins placed by automatic annotation (unreviewed entries).

Member: phosphatidylglycerol--prolipoprotein diacylglyceryl transferase (EC 2.5.1.145). Genes: lgt (H5S09_10645, A0A7W3UMM8)
  L-cysteinyl-[prolipoprotein] + a 1,2-diacyl-sn-glycero-3-phospho-(1'-sn-glycerol) = an S-1,2-diacyl-sn-glyceryl-L-cysteinyl-[prolipoprotein] + sn-glycerol 1-phosphate + H(+) [RHEA:56712]

Pathway: lipoprotein biosynthesis (diacylglyceryl transfer) (protein modification) in Limosilactobacillus rudii.
